Pathway: Th17 cell differentiation - Bison bison bison (American bison)
KEGG pathway bbis04659
Organism: Bison bison bison (American bison) (Eukaryotes > Animals > Mammals > Artiodactyla)
The steps and any description are KEGG's general ones. This genome's genes are matched to them by orthology.
Class: Organismal Systems > Immune system

Interleukin (IL)-17-producing helper T (Th17) cells serve as a subset of CD4+ T cells involved in epithelial cell- and neutrophil mediated immune responses against extracellular microbes and in the pathogenesis of autoimmune diseases. In vivo, Th17 differentiation requires antigen presentation and co-stimulation, and activation of antigen presenting-cells (APCs) to produce TGF-beta, IL-6, IL-1, IL-23 and IL-21. This initial activation results in the activation and up-regulation of STAT3, ROR(gamma)t and other transcriptional factors in CD4+ T cells, which bind to the promoter regions of the IL-17, IL-21 and IL-22 genes and induce IL-17, IL-21 and IL-22. In contrast, the differentiation of Th17 cells and their IL-17 expression are negatively regulated by IL-2, Th2 cytokine IL-4, IL-27 and Th1 cytokine IFN-gamma through STAT5, STAT6 and STAT1 activation, respectively. Retinoid acid and the combination of IL-2 and TGF-beta upregulate Foxp3, which also downregulates cytokines like IL-17 and IL-21. The inhibition of Th17 differentiation may serve as a protective strategy to 'fine-tune' the expression IL-17 so it does not cause excessive inflammation. Thus, balanced differentiation of Th cells is crucial for immunity and host protection.

Interactions and regulation (reference wiring, genes placed by orthology)
* Key: -> activation, -| inhibition, => induced expression, =| repressed expression, --- binding, -+- dissociation, ..> indirect effect, -/- lost interaction, ... state change.
* IL1B -> IL1R1/IL1RAP
* IL1R1/IL1RAP -> MAPK12 group (MAPK12, MAPK11, MAPK14, MAPK13); MTOR (indirect effect)
* MTOR => IRF4/104990004 [IRF4]; RORC; RORA (indirect effect)
* MAPK12 group => IRF4/104990004 [IRF4]; RORC; RORA (indirect effect)
* TGFB1 -> TGFBR1/TGFBR2
* TGFBR1/TGFBR2 -> SMAD2/SMAD3/SMAD4
* SMAD2/SMAD3/SMAD4 => RORC; RORA; IL23R/IL12RB1
* IL21 -> the complex of JAK1/JAK3 + IL21R
* IL6 -> the complex of JAK1/JAK2 + IL6R/IL6ST
* IL23A -> the complex of JAK2 + TYK2 + IL23R/IL12RB1
* IL21R -> STAT3
* STAT3 => RORC; RORA; HIF1A; IL23R/IL12RB1; IL17A; IL17F; IL21; IL22
* IL6R/IL6ST -> STAT3
* IL23R/IL12RB1 -> STAT3
* CD4 --- LCK
* LCK -> ZAP70
* ZAP70 -> LAT
* LAT -> PLCG1
* LAT -> MAPK3/104995620 [ERK]; MAPK12 group; MAPK9/MAPK10/MAPK8 (indirect effect)
* PLCG1 -> D-myo-Inositol 1,4,5-trisphosphate; Diacylglycerol
* Diacylglycerol -> PRKCQ
* MAPK12 group -> JUN (phosphorylation)
* MAPK3/104995620 [ERK] -> FOS (phosphorylation)
* MAPK9/MAPK10/MAPK8 -> JUN (phosphorylation)
* Calcium cation -> PPP3CC group (PPP3CC, PPP3CA, PPP3CB, PPP3R2, PPP3R1)
* PPP3CC group -> NFATC2/NFATC1/NFATC3 (dephosphorylation)
* NFATC2/NFATC1/NFATC3 => IL17A; IL17F; IL21; IL22
* the complex of HSP90AA1/HSP90AB1 + AHR/104984995 [AHR] -> IL17A; IL17F; IL21; IL22 (indirect effect)
* the complex of RORC + RORA => IL17A; IL17F; IL21; IL22
* the complex of 104983199 [TRBV]/104999482 [TRBV] + CD3E + CD3G + CD3D + CD247 --- ZAP70
* CHUK/IKBKB phosphorylates NFKBIB/NFKBIA/NFKBIE
* IL4 -> the complex of JAK1/JAK3 + IL4R
* IL4R -> STAT6
* STAT6 => GATA3
* GATA3 =| RORC
* IL27/EBI3 -> the complex of IL27RA + JAK1/JAK2 + TYK2
* IFNG -> the complex of JAK1/JAK2 + IFNGR1/IFNGR2
* IL27RA -> STAT1
* STAT1 => TBX21
* IFNGR1/IFNGR2 -> STAT1
* TBX21 -| RUNX1
* RUNX1 => RORC
* SMAD2/SMAD3/SMAD4 => FOXP3
* IL2 -> the complex of JAK1/JAK3 + IL2RA/IL2RB
* Retinoate -> the complex of RARA + RXRB group (RXRB, RXRG, 104986307 [RXRA], 104988000 [RXRA]) (indirect effect)
* the complex of RARA + RXRB group => FOXP3
* IL2RA/IL2RB -> 104990787 [STAT5A]/104990788 [STAT5B]
* 104990787 [STAT5A]/104990788 [STAT5B] => FOXP3
* FOXP3 --- RUNX1
* FOXP3 -| RORC
* RORC => IL17A; IL17F; IL21; IL22

Genes
* PLCG1 (104980493): LOW QUALITY PROTEIN: 1-phosphatidylinositol 4,5-bisphosphate phosphodiesterase gamma-1 [K01116; EC 3.1.4.11]
* NFKB1 (104994637): nuclear factor NF-kappa-B p105 subunit isoform X1 [K02580]
* NFKBIB (104995325): NF-kappa-B inhibitor beta [K02581]
* HSP90AA1 (104996944): heat shock protein HSP 90-alpha [K04079]
* HSP90AB1 (105005197): heat shock protein HSP 90-beta [K04079]
* PPP3CC (104992549): serine/threonine-protein phosphatase 2B catalytic subunit gamma isoform isoform X1 [K04348; EC 3.1.3.16]
* PPP3CA (104994644): serine/threonine-protein phosphatase 2B catalytic subunit alpha isoform [K04348; EC 3.1.3.16]
* PPP3CB (104997505): serine/threonine-protein phosphatase 2B catalytic subunit beta isoform isoform X1 [K04348; EC 3.1.3.16]
* MAPK3 (104986748): mitogen-activated protein kinase 3 [K04371; EC 2.7.11.24]
* 104995620: mitogen-activated protein kinase 1 [K04371; EC 2.7.11.24]
* FOS (105000057): proto-oncogene c-Fos [K04379]
* IL1R1 (104980851): interleukin-1 receptor type 1 [K04386]
* TGFBR2 (104985407): TGF-beta receptor type-2 [K04388; EC 2.7.11.30]
* MAPK9 (104981526): mitogen-activated protein kinase 9 isoform X1 [K04440; EC 2.7.11.24]
* MAPK10 (104992939): mitogen-activated protein kinase 10 isoform X1 [K04440; EC 2.7.11.24]
* MAPK8 (104998999): mitogen-activated protein kinase 8 isoform X1 [K04440; EC 2.7.11.24]
* MAPK12 (104981967): mitogen-activated protein kinase 12 [K04441; EC 2.7.11.24]
* MAPK11 (104981977): mitogen-activated protein kinase 11 [K04441; EC 2.7.11.24]
* MAPK14 (104994938): mitogen-activated protein kinase 14 isoform X1 [K04441; EC 2.7.11.24]
* MAPK13 (104994939): mitogen-activated protein kinase 13 [K04441; EC 2.7.11.24]
* NFATC1 (104999550): nuclear factor of activated T-cells, cytoplasmic 1 [K04446]
* JAK2 (105003509): tyrosine-protein kinase JAK2 [K04447; EC 2.7.10.2]
* JUN (105000175): transcription factor AP-1 [K04448]
* CHUK (105002719): inhibitor of nuclear factor kappa-B kinase subunit alpha isoform X1 [K04467; EC 2.7.11.10]
* SMAD2 (104989326): mothers against decapentaplegic homolog 2 [K04500]
* SMAD4 (104995794): mothers against decapentaplegic homolog 4 [K04501]
* IL1B (104984411): interleukin-1 beta [K04519]
* TGFBR1 (104993728): TGF-beta receptor type-1 [K04674; EC 2.7.11.30]
* IFNG (104989779): interferon gamma [K04687]
* STAT3 (104990441): signal transducer and activator of transcription 3 isoform X1 [K04692]
* IL1RAP (104996445): interleukin-1 receptor accessory protein isoform X1 [K04723]
* NFKBIA (104985237): NF-kappa-B inhibitor alpha [K04734]
* RELA (104987029): transcription factor p65 [K04735]
* IL6R (104987482): interleukin-6 receptor subunit alpha [K05055]
* IL6ST (104998380): interleukin-6 receptor subunit beta [K05060]
* IL12RB1 (104992690): interleukin-12 receptor subunit beta-1 isoform X1 [K05063]
* IL23R (104996165): interleukin-23 receptor isoform X1 [K05065]
* IL2RA (104986784): interleukin-2 receptor subunit alpha isoform X1 [K05068]
* IL2RB (105003412): interleukin-2 receptor subunit beta [K05069]
* IL4R (104986596): interleukin-4 receptor subunit alpha isoform X1 [K05071]
* IL21R (104986600): interleukin-21 receptor [K05075]
* IFNGR1 (104991667): interferon gamma receptor 1 [K05132]
* IFNGR2 (105004619): interferon gamma receptor 2 [K05133]
* IL6 (104987936): interleukin-6 [K05405]
* IL23A (104988073): interleukin-23 subunit alpha [K05426]
* IL2 (105003236): interleukin-2 [K05429]
* IL4 (105005564): interleukin-4 [K05430]
* IL21 (105003235): interleukin-21 isoform X1 [K05434]
* IL22 (104989777): interleukin-22 isoform X1 [K05445]
* IL17A (105005148): interleukin-17A [K05489]
* IL17F (105005146): interleukin-17F [K05494]
* LCK (104986377): tyrosine-protein kinase Lck [K05856; EC 2.7.10.2]
* NFKBIE (105005194): NF-kappa-B inhibitor epsilon [K05872]
* PPP3R2 (104992083): calcineurin subunit B type 2 [K06268]
* PPP3R1 (104992445): calcineurin subunit B type 1 [K06268]
* CD3D (104981365): T-cell surface glycoprotein CD3 delta chain [K06450]
* CD3E (104981364): T-cell surface glycoprotein CD3 epsilon chain [K06451]
* CD3G (104981366): T-cell surface glycoprotein CD3 gamma chain [K06452]
* CD247 (104992961): T-cell surface glycoprotein CD3 zeta chain isoform X1 [K06453]
* CD4 (104992179): T-cell surface glycoprotein CD4 isoform X1 [K06454]
* 104992400: SLA class II histocompatibility antigen, DQ haplotype D alpha chain-like [K06752]
* 104992401: DLA class II histocompatibility antigen, DR-1 beta chain-like [K06752]
* 104992404: HLA class II histocompatibility antigen, DRB1-1 beta chain-like isoform X1 [K06752]
* 104992405: HLA class II histocompatibility antigen, DR alpha chain [K06752]
* 104992406: boLa class II histocompatibility antigen, DQB*0101 beta chain-like [K06752]
* 104994876: DLA class II histocompatibility antigen, DR-1 beta chain-like isoform X1 [K06752]
* 104994877: SLA class II histocompatibility antigen, DQ haplotype D alpha chain-like isoform X1 [K06752]
* 104994878: rano class II histocompatibility antigen, A beta chain-like isoform X1 [K06752]
* 104994880: HLA class II histocompatibility antigen, DO beta chain isoform X1 [K06752]
* 104994886: HLA class II histocompatibility antigen, DM beta chain [K06752]
* 104994887: HLA class II histocompatibility antigen, DM alpha chain [K06752]
* 104994891: HLA class II histocompatibility antigen, DO alpha chain [K06752]
* 104998661: HLA class II histocompatibility antigen, DQ alpha 2 chain-like [K06752]
* MTOR (104995846): serine/threonine-protein kinase mTOR [K07203; EC 2.7.11.1]
* IKBKB (104993223): inhibitor of nuclear factor kappa-B kinase subunit beta isoform X1 [K07209; EC 2.7.11.10]
* ZAP70 (104980820): tyrosine-protein kinase ZAP-70 isoform X1 [K07360; EC 2.7.10.2]
* LAT (104986605): linker for activation of T-cells family member 1 isoform X1 [K07362]
* HIF1A (104994167): hypoxia-inducible factor 1-alpha isoform X1 [K08268]
* RUNX1 (104984993): runt-related transcription factor 1 [K08367]
* 104986307: retinoid X receptor alpha [K08524]
* 104988000: retinoid X receptor alpha [K08524]
* RXRB (104994893): retinoic acid receptor RXR-beta [K08525]
* RXRG (104997302): retinoic acid receptor RXR-gamma isoform X1 [K08526]
* RARA (104990509): retinoic acid receptor alpha [K08527]
* RORA (104989184): RAR-related orphan receptor alpha [K08532]
* RORC (105001289): RAR-related orphan receptor gamma [K08534]
* 104984995: aryl hydrocarbon receptor-like [K09093]
* AHR (105004539): aryl hydrocarbon receptor [K09093]
* 104990004: interferon regulatory factor 4 [K09445]
* IRF4 (104998007): interferon regulatory factor 4 [K09445]
* FOXP3 (104983691): forkhead box P3 [K10163]
* TBX21 (104990565): T-box protein 21 [K10166]
* 104983199: T-cell receptor beta chain V region [K10785]
* 104999482: T-cell receptor beta chain V region [K10785]
* JAK1 (104988726): tyrosine-protein kinase JAK1 [K11217; EC 2.7.10.2]
* JAK3 (104992684): tyrosine-protein kinase JAK3 [K11218; EC 2.7.10.2]
* TYK2 (104979826): non-receptor tyrosine-protein kinase TYK2 [K11219; EC 2.7.10.2]
* STAT1 (105003595): signal transducer and activator of transcription 1-alpha/beta isoform X1 [K11220]
* 104990787: signal transducer and activator of transcription 5A [K11223]
* 104990788: signal transducer and activator of transcription 5B [K11224]
* STAT6 (104988112): signal transducer and activator of transcription 6 [K11225]
* TGFB1 (104995381): transforming growth factor beta-1 isoform X1 [K13375]
* NFATC2 (104985118): LOW QUALITY PROTEIN: nuclear factor of activated T-cells, cytoplasmic 2 [K17332]
* NFATC3 (104996751): nuclear factor of activated T-cells, cytoplasmic 3 [K17333]
* GATA3 (104998121): GATA-binding protein 3 [K17895]
* PRKCQ (104998130): protein kinase C theta type [K18052; EC 2.7.11.13]
* IL27RA (104999826): interleukin-27 receptor subunit alpha [K19598]
* IL27 (104986616): interleukin-27 subunit alpha [K22629]
* SMAD3 (104984671): mothers against decapentaplegic homolog 3 isoform X1 [K23605]
* EBI3 (104979680): interleukin-27 subunit beta [K24476]
